cytokinins-O-glucoside biosynthesis

Organism: Solanum lycopersicum
Source: LycoCyc Gramene table (computationally predicted pathway/genome database)

Identifier: PWY-2902
Pathway class: Cytokinin Biosynthesis; Metabolic Clusters
Linked pathways: dihydrozeatin-9-N-glucoside -> cytokinins 9-N-glucoside biosynthesis; trans-zeatin -> trans-zeatin biosynthesis; cis-zeatin -> cis-zeatin biosynthesis
Evidence in the reference record: experimental
References: PMID 15342621

Summary (from the reference record of this pathway):
Glucosylation of cytokinins is a well recognized modification that is thought to play an important role in hormonal homeostasis. Several types of cytokinins conjugation exist which render cytokinins inactive: O-xylosylation, O-glucosylation, and N-glucosylation. Zeatin-O-glucoside occurs in all plants examined and is thought to be important in transport, storage, and protection against zeatin oxidases [PMID 4214594]. These suggested role are supported by the findings that O-glucosylation is reversible (these conjugates can be converted back into active cytokinins by β-glucosidases [PMID 8235622]), and the O-glucosides are resistant to cleavage of the N6-side chain by cytokinin oxidases [PMID 12721786]. To date a number of genes encoding UDP-O-glucosyltransferases have been characterized in several plants. The genetic manipulation leading to controlled expression of those enzymes should allow a more precise assessment of the function of O-glucosylated cytokinins in regulating growth and development [PMID 9874810].

Reactions in order:
1. UDP-α-D-glucose + dihydrozeatin-9-N-glucoside => H+ + dihydrozeatin-9-N-glucoside-O-glucoside + UDP (EC 2.4.1; RXN-4737)
   no enzyme is linked to this step in the database
2. UDP-α-D-glucose + cis-zeatin => cis-zeatin-O-glucoside + H+ + UDP (EC 2.4.1.215; RXN-4735)
   no enzyme is linked to this step in the database
3. UDP-α-D-glucose + dihydrozeatin => H+ + dihydrozeatin-O-glucoside + UDP (EC 2.4.1; RXN-4726)
   no enzyme is linked to this step in the database
4. UDP-α-D-glucose + trans-zeatin => H+ + trans-zeatin-O-glucoside + UDP (EC 2.4.1.203; RXN-4723)
   enzyme: glucosyltransferase, encoded by SGN-U583754, SGN-U576362
   enzyme: trans-zeatin-O-β-D-glycosyltransferase, encoded by SGN-U598111, SGN-U577508
   enzyme: Zeatin O-glucosyltransferase, encoded by SGN-U580829, SGN-U579259, SGN-U579596, SGN-U568785, SGN-U564536, SGN-U582374
   enzyme: UDP-glucosyl transferase||UDP-glucosyl transferase||UDP-glucosyl transferase||UDP-glucosyl transferase||UDP-glucosyl transferase||UDP-glucosyl transferase||UDP glycosyltransferase||UDP glycosyltransferase||UDP glycosyltransferase||UDP glycosyltransferase||UDP glycosyltransferase||UDP glycosyltransferase||UDP glycosyltransferase||UDP glycosyltransferase||UDP glycosyltransferase||UDP glycosyltransferase||UDP glycosyltransferase||UDP glycosyltransferase||UDP glycosyltransferase||UDP glycosyltransferase||UDP glycosyltransferase||UDP glycosyltransferase||UDP glycosyltransferase, encoded by SGN-U580322

Genes (11): SGN-U583754, SGN-U598111, SGN-U580829, SGN-U579259, SGN-U579596, SGN-U568785, SGN-U564536, SGN-U580322, SGN-U576362, SGN-U577508, SGN-U582374
